Carbohydrate metabolism > sucrose metabolism > biosynthesis > sucrose-phosphate synthase
Panicum hallii, MapMan bin assignment (PLAZA 5.0)

Identifier: 3.1.2.7
Parent bin: Carbohydrate metabolism > sucrose metabolism > biosynthesis

Genes assigned to this bin (5):
Pahal.6G124600, Pahal.4G070200, Pahal.5G042200, Pahal.8G073100, Pahal.1G064400
